Prephenate biosynthesis in Yarrowia lipolytica CLIB122

Class: Metabolic intermediate biosynthesis. Proteins placed by automatic annotation (unreviewed entries).

Sub-pathway: prephenate from chorismate
Step 1 of 1: chorismate mutase (EC 5.4.99.5). Genes: YALI0_E17479g (Q6C5J7)
  chorismate = prephenate [RHEA:13897]
